Pathway: Thiamine metabolism - Mycobacteroides sp. PCS013
KEGG pathway myy00730
Organism: Mycobacteroides sp. PCS013
The steps and any description are KEGG's general ones. This genome's genes are matched to them by orthology.
Only part of this genome's gene assignments is listed here.
Class: Metabolism > Metabolism of cofactors and vitamins

Reactions:
- Thiamin monophosphate => Thiamine. Thiamin monophosphate + H2O <=> Thiamine + Orthophosphate (R02135, EC 3.1.3.1). Catalysed by alkaline phosphatase: phoA (RHO23_21560).
